Chorismate biosynthesis in Posidoniimonas corsicana

Class: Metabolic intermediate biosynthesis. Proteins placed by automatic annotation (unreviewed entries).

Sub-pathway: chorismate from D-erythrose 4-phosphate and phosphoenolpyruvate
Step 2 of 7: 3-dehydroquinate synthase (EC 4.2.3.4). Genes: aroB (KOR34_43180, A0A5C5V4D5)
  7-phospho-2-dehydro-3-deoxy-D-arabino-heptonate = 3-dehydroquinate + phosphate [RHEA:21968]
Step 3 of 7: 3-dehydroquinate dehydratase (EC 4.2.1.10); shikimate dehydrogenase (NADP(+)) (EC 1.1.1.25). Genes: aroE_2 (KOR34_35140, A0A5C5V5U4)
  3-dehydroquinate = 3-dehydroshikimate + H2O [RHEA:21096]
  shikimate + NADP(+) = 3-dehydroshikimate + NADPH + H(+) [RHEA:17737]
Step 4 of 7: shikimate dehydrogenase (NADP(+)) (EC 1.1.1.25). Genes: aroE_1 (KOR34_30670, A0A5C5VJN7)
  shikimate + NADP(+) = 3-dehydroshikimate + NADPH + H(+) [RHEA:17737]
Step 5 of 7: shikimate kinase (EC 2.7.1.71). Genes: aroL (KOR34_35130, A0A5C5V6F2)
  shikimate + ATP = 3-phosphoshikimate + ADP + H(+) [RHEA:13121]
Step 6 of 7: 3-phosphoshikimate 1-carboxyvinyltransferase (EC 2.5.1.19). Genes: aroA (KOR34_05640, A0A5C5VCC7)
  3-phosphoshikimate + phosphoenolpyruvate = 5-O-(1-carboxyvinyl)-3-phosphoshikimate + phosphate [RHEA:21256]
Step 7 of 7: chorismate synthase (EC 4.2.3.5). Genes: aroC (KOR34_48530, A0A5C5UXX4)
  5-O-(1-carboxyvinyl)-3-phosphoshikimate = chorismate + phosphate [RHEA:21020]
